Acarbose and validamycin biosynthesis - Moritella sp. 36
KEGG pathway moq00525
Organism: Moritella sp. 36 (Prokaryotes > Bacteria > other Gammaproteobacteria > Moritella)
Derived from the reference map by orthology, which does not show that the pathway is active here.
Class: Metabolism > Biosynthesis of other secondary metabolites

## Reactions
D-Glucose 1-phosphate => dTDP-glucose. dTTP + D-Glucose 1-phosphate <=> Diphosphate + dTDP-glucose (R02328, EC 2.7.7.24). Catalysed by glucose-1-phosphate thymidylyltransferase: rfbA (HWV03_02995), rfbA (HWV03_08805).
dTDP-glucose => dTDP-4-oxo-6-deoxy-D-glucose. dTDP-glucose <=> dTDP-4-oxo-6-deoxy-D-glucose + H2O (R06513, EC 4.2.1.46). Catalysed by dTDP-glucose 4,6-dehydratase: rfbB (HWV03_02990).

## Compounds on the reference map, across all species
D-Glucose 1-phosphate; dTDP-glucose; dTDP-4-amino-4,6-dideoxy-D-glucose; Acarbose; dTDP-4-oxo-6-deoxy-D-glucose; Validamycin A; 2-epi-5-epi-Valiolone; 2-epi-5-epi-Valiolone 7-phosphate; 5-epi-Valiolone 7-phosphate; 5-epi-Valiolone; 2-Keto-5-epi-valiolone; Valienone; Valienone 7-phosphate; Salbostatin; Cetoniacytone A; Validoxylamine A; alpha-D-Sedoheptulopyranose 7-phosphate; Acarbose 7IV-phosphate; 5-epi-Valiolol 7-phosphate; 1-epi-Valienol 7-phosphate; 1,7-Diphospho-1-epi-valienol; NDP-1-epi-valienol 7-phosphate; dTDP-acarviose-7-phosphate; 1-epi-Valienol 1-phosphate; NDP-1-epi-valienol; Salbostatin 6'-phosphate; Validamine 7-phosphate; Validone 7-phosphate; Validoxylamine A 7'-phosphate; 2-Amino-5-epi-valiolone; 2-Aminovalienone; Cetoniacytone B; Validamycin B; Valienol 1-phosphate; GDP-valienol; Valienol 7-phosphate

## Related pathways
Pentose phosphate pathway; Amino sugar and nucleotide sugar metabolism
